MapMan bin: Nutrient uptake > metal homeostasis > iron > regulation
Species: Lactuca sativa
Database: MapMan bin assignment (PLAZA 5.0)
Identifier: 25.4.2.1
Parent bin: Nutrient uptake > metal homeostasis > iron
Child terms with annotated genes: Nutrient uptake > metal homeostasis > iron > regulation > iron-binding sensor (HRZ/BRUTUS) (1); Nutrient uptake > metal homeostasis > iron > regulation > signal transduction factor (PRI1) (6); Nutrient uptake > metal homeostasis > iron > regulation > IRT1-ubiquitin ligase (IDF1) (3); Nutrient uptake > metal homeostasis > iron > regulation > iron homeostasis regulator (POPEYE) (5); Nutrient uptake > metal homeostasis > iron > regulation > iron uptake regulator (FIT) (1); Nutrient uptake > metal homeostasis > iron > regulation > bHLH-Ib-class iron/copper homeostasis regulator (4); Nutrient uptake > metal homeostasis > iron > regulation > bHLH-IVa-class iron homeostasis regulator (10)

Nutrient uptake > metal homeostasis > iron > regulation > iron-binding sensor (HRZ/BRUTUS) (1):
Lsat_1_v5_gn_8_40260

Nutrient uptake > metal homeostasis > iron > regulation > signal transduction factor (PRI1) (6):
- Lsat_1_v5_gn_8_129501
- Lsat_1_v5_gn_4_57480
- Lsat_1_v5_gn_5_5640
- Lsat_1_v5_gn_7_108280
- Lsat_1_v5_gn_7_18241
- Lsat_1_v5_gn_6_92040

Nutrient uptake > metal homeostasis > iron > regulation > IRT1-ubiquitin ligase (IDF1) (3):
Lsat_1_v5_gn_5_17081, Lsat_1_v5_gn_7_52560, Lsat_1_v5_gn_8_65761

Nutrient uptake > metal homeostasis > iron > regulation > iron homeostasis regulator (POPEYE) (5):
Lsat_1_v5_gn_4_108900 Lsat_1_v5_gn_4_144860 Lsat_1_v5_gn_4_178121 Lsat_1_v5_gn_5_19381 Lsat_1_v5_gn_8_125901

Nutrient uptake > metal homeostasis > iron > regulation > iron uptake regulator (FIT) (1):
- Lsat_1_v5_gn_1_64640

Nutrient uptake > metal homeostasis > iron > regulation > bHLH-Ib-class iron/copper homeostasis regulator (4):
- Lsat_1_v5_gn_5_158120
- Lsat_1_v5_gn_5_158220
- Lsat_1_v5_gn_5_158300
- Lsat_1_v5_gn_5_158400

Nutrient uptake > metal homeostasis > iron > regulation > bHLH-IVa-class iron homeostasis regulator (10):
Lsat_1_v5_gn_4_158921, Lsat_1_v5_gn_9_114500, Lsat_1_v5_gn_3_56760, Lsat_1_v5_gn_5_110681, Lsat_1_v5_gn_4_158881, Lsat_1_v5_gn_7_83480, Lsat_1_v5_gn_3_84261, Lsat_1_v5_gn_2_81741, Lsat_1_v5_gn_4_158841, Lsat_1_v5_gn_2_81801
